# Predicted complex CDHR1-LAD1-PSCA
Organism: Homo sapiens
Complex Portal accession: CPX-10905

Components:
- LAD1 (Ladinin-1, UniProt O00515)
- PSCA (Prostate stem cell antigen, UniProt O43653)
- CDHR1 (Cadherin-related family member 1, UniProt Q96JP9)

hu.MAP: huMAP3_13687.1
Evidence: machine learning method evidence used in automatic assertion (ECO:0008004)